Adenosylcobalamin biosynthesis in Desulfosporosinus acidiphilus SJ4

Class: Cofactor biosynthesis. Proteins placed by automatic annotation (unreviewed entries).

Sub-pathway: cob(II)yrinate a,c-diamide from sirohydrochlorin (anaerobic route)
Step 6 of 10: cobalt-precorrin-5B (C(1))-methyltransferase (EC 2.1.1.195). Genes: cbiD (Desaci_2432, I4D6F8)
  Co-precorrin-5B + S-adenosyl-L-methionine = Co-precorrin-6A + S-adenosyl-L-homocysteine [RHEA:26285]
Step 10 of 10: cobyrinate a,c-diamide synthase (glutamine-hydrolyzing) (EC 6.3.5.11). Genes: cbiA (Desaci_2444, I4D6H0), cbiA (Desaci_3002, I4D7Y7)
  cob(II)yrinate + 2 L-glutamine + 2 ATP + 2 H2O = cob(II)yrinate a,c diamide + 2 L-glutamate + 2 ADP + 2 phosphate + 2 H(+) [RHEA:26289]

Sub-pathway: adenosylcobalamin from cob(II)yrinate a,c-diamide
Step 5 of 7: adenosylcobinamide-phosphate guanylyltransferase (EC 2.7.7.62); adenosylcobinamide kinase (EC 2.7.1.156). Genes: Desaci_2197 (I4D5T5)
  adenosylcob(III)inamide phosphate + GTP + H(+) = adenosylcob(III)inamide-GDP + diphosphate [RHEA:22712]
  adenosylcob(III)inamide + ATP = adenosylcob(III)inamide phosphate + ADP + H(+) [RHEA:15769]
  adenosylcob(III)inamide + GTP = adenosylcob(III)inamide phosphate + GDP + H(+) [RHEA:15765]
Step 7 of 7: adenosylcobinamide-GDP ribazoletransferase (EC 2.7.8.26). Genes: cobS (Desaci_2196, I4D5T4)
  alpha-ribazole 5'-phosphate + adenosylcob(III)inamide-GDP = adenosylcob(III)alamin 5'-phosphate + GMP + H(+) [RHEA:23560]
  alpha-ribazole + adenosylcob(III)inamide-GDP = adenosylcob(III)alamin + GMP + H(+) [RHEA:16049]

Not placed at a step:
Member: threonine-phosphate decarboxylase (EC 4.1.1.81). Genes: Desaci_2447 (I4D6H3)
  O-phospho-L-threonine + H(+) = (R)-1-aminopropan-2-yl phosphate + CO2 [RHEA:11492]
Other members. Genes: Desaci_0752 (I4D1Y9), cbiM (Desaci_1525, I4D412), Desaci_2434 (I4D6G0), Desaci_2435 (I4D6G1), Desaci_2436 (I4D6G2), Desaci_2438 (I4D6G4), Desaci_2439 (I4D6G5), Desaci_2441 (I4D6G7), cobQ (Desaci_2442, I4D6G8), cobD (Desaci_2443, I4D6G9)
